Carnitine biosynthesis in Astyanax mexicanus

Class: Amine and polyamine biosynthesis. Proteins placed by automatic annotation (unreviewed entries).

Member: gamma-butyrobetaine dioxygenase (EC 1.14.11.1). Genes: ENSAMXG00000006257.2 (W5KFR1)
  4-(trimethylamino)butanoate + 2-oxoglutarate + O2 = carnitine + succinate + CO2 [RHEA:24028]
Other members. Genes: ENSAMXG00000029827.1 (A0A3B1K9D2)
